L-proline biosynthesis in Pusillimonas minor

Class: Amino-acid biosynthesis. Proteins placed by automatic annotation (unreviewed entries).

Sub-pathway: L-glutamate 5-semialdehyde from L-glutamate
Step 1 of 2: glutamate 5-kinase (EC 2.7.2.11). Genes: proB (GTU67_12605, A0A842HP92)
  L-glutamate + ATP = L-glutamyl 5-phosphate + ADP [RHEA:14877]
Step 2 of 2: glutamate-5-semialdehyde dehydrogenase (EC 1.2.1.41). Genes: proA (GTU67_01735, A0A842HLJ3)
  L-glutamate 5-semialdehyde + phosphate + NADP(+) = L-glutamyl 5-phosphate + NADPH + H(+) [RHEA:19541]

Sub-pathway: L-proline from L-glutamate 5-semialdehyde
Step 1 of 1: pyrroline-5-carboxylate reductase (EC 1.5.1.2). Genes: proC (GTU67_05840, A0A842HPA2)
  L-proline + NAD(+) = (S)-1-pyrroline-5-carboxylate + NADH + 2 H(+) [RHEA:14105]
  L-proline + NADP(+) = (S)-1-pyrroline-5-carboxylate + NADPH + 2 H(+) [RHEA:14109]
